Organism: Marinicauda salina. Proteins placed by automatic annotation (unreviewed entries).

Sub-pathway: L-homocysteine from S-adenosyl-L-homocysteine
Step 1 of 1: adenosylhomocysteinase (EC 3.13.2.1). Genes: ahcY (DDZ18_00620, A0A2U2BVX6)
  S-adenosyl-L-homocysteine + H2O = L-homocysteine + adenosine [RHEA:21708]

Pathway: L-homocysteine biosynthesis (amino-acid biosynthesis) in Marinicauda salina.
